One subsystem of Path2Models BMID000000142770, a genome-scale metabolic model of Francisella cf. novicida (strain Fx1): 1 reaction and 1 gene.
The model assigns no subsystems; reactions are grouped by the KEGG pathway of their KEGG reaction, so a group may be only a fragment of its pathway. Arrows are two-way because the pipeline did not curate directions.

1. (S)-3-Hydroxybutanoyl-CoA:NADP+ oxidoreductase, EC 1.1.1.157, 1.1.1.35
   H(+) + acetoacetyl-CoA(4-) + NADPH <-> (S)-3-hydroxybutanoyl-CoA(4-) + NADP(+)  (intracellular)
   Genes: FNFX1_1475

Subsystem: Benzoate degradation